Organism: Arabidopsis lyrata
Source: PlantRegMap
Method: promoter motif matches that lie in conserved elements or pass the FunTFBS conservation filter

Targets with a functional binding site (FunTFBS) (171):
311431 311551 312970 314348 314752 317013 317739 317848 324619 324620 327471 332565 336050 341076 341612 343891 346618 349113 357447 357521 358061 470286 470308 470596 470597
471354 472404 472743 472744 472917 473159 474388 474651 474703 474819 476021 476128 476192 476633 477298 477335 477514 477717 477918 478051 478301 478826 479057 479167 479168
479215 480508 480752 480753 480865 481152 481378 481432 481505 482183 482283 482372 482563 482689 482846 482876 482921 483324 483386 483683 483761 484195 484323 485206 485602
485612 485748 485874 486205 486206 486261 486615 487306 487367 487368 487437 488680 488687 488740 488753 488891 488893 489660 490270 491108 491224 491342 491646 491691 492216
493100 493247 493561 494231 494802 495585 495700 495961 496271 496659 895629 898761 900741 902651 902806 905161 906696 908029 908220 909840 915237 915959 917651 919111 919223
921634 922711 924111 924910 926953 927270 928156 928964 929203 929617 929618 930748 930898 931131 931308 931690 932821 932962 933824 934718 935009 936415 936746 938202 939035
940069 941384 941393 942945 943542 943869 944141 944253 944275 944516 945030 945268 946347 946348 948161 949525 949566 949772 950270 950977 952252

Targets with a motif in a conserved element (878):
311286, 311525, 311956, 312429, 312599, 313028, 315023, 315042, 315436, 316069, 316181, 316721, 316768, 316796, 317410, 317764, 317768, 317774, 317922, 319438, 319534, 319606, 320067, 320242, 320281,
320712, 320982, 321280, 321443, 321492, 321547, 321945, 322384, 322443, 322448, 322480, 323502, 323930, 324943, 325029, 325054, 325400, 326001, 326186, 326211, 326738, 326902, 326948, 327304, 327351,
327819, 329112, 329509, 329621, 329623, 330015, 330667, 331419, 331477, 331733, 331786, 331796, 331859, 332111, 332329, 334804, 334946, 335306, 336548, 337119, 339148, 339588, 339769, 339887, 340760,
340841, 342565, 343134, 343509, 346167, 346362, 346389, 346572, 346658, 347939, 348875, 349127, 349833, 349845, 350003, 350119, 350377, 350872, 350922, 352054, 352144, 352198, 353398, 353917, 354188,
354710, 355133, 355235, 355779, 356549, 356659, 357492, 358267, 358729, 359111, 359415, 470051, 470083, 470088, 470098, 470271, 470289, 470398, 470815, 470845, 470848, 470889, 470899, 471329, 471399,
471432, 471522, 471564, 471668, 471841, 471939, 471958, 472093, 472139, 472218, 472263, 472398, 472407, 472410, 472463, 472693, 472839, 473074, 473075, 473107, 473256, 473703, 473744, 473830, 473931,
473992, 473993, 474002, 474153, 474271, 474375, 474384, 474413, 474417, 474434, 474447, 474658, 474776, 474944, 475057, 475074, 475099, 475110, 475145, 475153, 475352, 475376, 475589, 475799, 476038,
476131, 476156, 476229, 476244, 476532, 476544, 476570, 476571, 476701, 476734, 476807, 476856, 476881, 477028, 477193, 477251, 477288, 477320, 477366, 477581, 477678, 477694, 477718, 477808, 477837,
477894, 477932, 477944, 478009, 478067, 478217, 478282, 478286, 478288, 478294, 478341, 478355, 478443, 478737, 478942, 478958, 478996, 479182, 479224, 479249, 479309, 479336, 479404, 479452, 479490,
479491, 479639, 479722, 480174, 480175, 480191, 480227, 480346, 480375, 480488, 480553, 480585, 480608, 481046, 481106, 481151, 481178, 481219, 481264, 481536, 481718, 481782, 481792, 481807, 481877,
482315, 482394, 482441, 482467, 482470, 482492, 482499, 482548, 482594, 482666, 482724, 482733, 482783, 482892, 482919, 482933, 482946, 483001, 483092, 483318, 483427, 483602, 483603, 483627, 483690,
483735, 483746, 483824, 483834, 484074, 484148, 484163, 484191, 484422, 484429, 484430, 484504, 484963, 485296, 485313, 485410, 485538, 485548, 485557, 485594, 485794, 485893, 485977, 486045, 486090,
486203, 486216, 486318, 486407, 486409, 486650, 486924, 486973, 486992, 487009, 487332, 487402, 487414, 487469, 487481, 487536, 487629, 487692, 487696, 487703, 487746, 487803, 487804, 487963, 488014,
488102, 488106, 488152, 488176, 488201, 488211, 488358, 488410, 488471, 488472, 488533, 488567, 488603, 488653, 488738, 488760, 488761, 488768, 488797, 488851, 488877, 488920, 488925, 489168, 489192,
489277, 489298, 489361, 489362, 489405, 489606, 489648, 489753, 489817, 490276, 490278, 490316, 490399, 490412, 490436, 490508, 490509, 490579, 490680, 490755, 490770, 490872, 490911, 490969, 491027,
491028, 491032, 491122, 491240, 491303, 491329, 491382, 491448, 491683, 491684, 491771, 491772, 491815, 491816, 491846, 491905, 491921, 491950, 491981, 492106, 492124, 492175, 492272, 492274, 492304,
492486, 492783, 492810, 492849, 492911, 492939, 493170, 493176, 493294, 493452, 493541, 493576, 493618, 493799, 493929, 494100, 494201, 494277, 494504, 494541, 494617, 494684, 494813, 494828, 494942,
494958, 495042, 495081, 495082, 495092, 495170, 495242, 495249, 495409, 495572, 495607, 495630, 495719, 495829, 495846, 495917, 495958, 495973, 496027, 496097, 496249, 496269, 496330, 496399, 496525,
496584, 496649, 496670, 496675, 496742, 496747, 496845, 496871, 497011, 497139, 497165, 497166, 497391, 887599, 888236, 888624, 888668, 888770, 889153, 889699, 889984, 890140, 890682, 890688, 891234,
892707, 892895, 893017, 893389, 893654, 893696, 893998, 894371, 894540, 894792, 894853, 894922, 895182, 895229, 895385, 895488, 895553, 895963, 896190, 896342, 896343, 896469, 896656, 897155, 897208,
897247, 897572, 897698, 897900, 899731, 899984, 901060, 901326, 901436, 901754, 901770, 901794, 902003, 902501, 902531, 902826, 903545, 903629, 903923, 904771, 905221, 905222, 905653, 905698, 905913,
905917, 906399, 906417, 907461, 907912, 908032, 908599, 909433, 910258, 910368, 910369, 910550, 910785, 910871, 911029, 911478, 911684, 911872, 912012, 912549, 912607, 913356, 913844, 913866, 914459,
914471, 914702, 915392, 915977, 916127, 916479, 917027, 917563, 917745, 917793, 917815, 917892, 918021, 918538, 918726, 919008, 919366, 919473, 919625, 919658, 919812, 919825, 920141, 920143, 920164,
920318, 920383, 920458, 920522, 920744, 921022, 921153, 921219, 921531, 922159, 922244, 922335, 922906, 922937, 922941, 922978, 922996, 923204, 923649, 923651, 923657, 923704, 923954, 924047, 924066,
924117, 924667, 924903, 925035, 925515, 925518, 925827, 926296, 926315, 926394, 926401, 926497, 926520, 926567, 926590, 926613, 926706, 926749, 926750, 926763, 926783, 926871, 926907, 926972, 926998,
926999, 927007, 927012, 927059, 927169, 927190, 927204, 927337, 927353, 927476, 927491, 927522, 927565, 927596, 927597, 927816, 927841, 927851, 927852, 927902, 928076, 928106, 928133, 928241, 928411,
928475, 928476, 928500, 928508, 928513, 928536, 928539, 928691, 928719, 928792, 928793, 928824, 928923, 929216, 929222, 929287, 929358, 929397, 929419, 929509, 929544, 929581, 929776, 929841, 929960,
930439, 930508, 930629, 930731, 930907, 930994, 931036, 931277, 931330, 931346, 931405, 931532, 931769, 931833, 931890, 931920, 932004, 932059, 932181, 932182, 932189, 932206, 932388, 932872, 932873,
933356, 933382, 933494, 933558, 933777, 933869, 933903, 933942, 933950, 933986, 934136, 934179, 934330, 934382, 934533, 934717, 934787, 934823, 934932, 934984, 934985, 935099, 935260, 935265, 935469,
935522, 935688, 935783, 936099, 936195, 937278, 937642, 937677, 937776, 937812, 937893, 937908, 937924, 937985, 938046, 938068, 938069, 938089, 938102, 938177, 938189, 938223, 938234, 938312, 938326,
938418, 938432, 938542, 938591, 938606, 939340, 939386, 939472, 939482, 939486, 939527, 939592, 939699, 939759, 939814, 939865, 939966, 939973, 939998, 940009, 940072, 940096, 940109, 940294, 940652,
940670, 940683, 940821, 940949, 941038, 941166, 941174, 941278, 941351, 941442, 941476, 941712, 941855, 942308, 942357, 942358, 942506, 942896, 942971, 942976, 942977, 942978, 943031, 943062, 943112,
943606, 943624, 943760, 943791, 943792, 943995, 944022, 944198, 944202, 944342, 944404, 944429, 944436, 944474, 944597, 944731, 944766, 945110, 945184, 945188, 945287, 945396, 945578, 945678, 946012,
946047, 946241, 946331, 946845, 947245, 947275, 947487, 947862, 947904, 947962, 948110, 948190, 948191, 948708, 948716, 948717, 949022, 949039, 949040, 949044, 949206, 949390, 949403, 949887, 950003,
950041, 950087, 950116, 950130, 950332, 950365, 950366, 950416, 950526, 950652, 950731, 950950, 950983, 951257, 951260, 951309, 951310, 951380, 951414, 951466, 951505, 951584, 951610, 951862, 951932,
951997, 952002, 952276

Regulon: 476928 targets
